# Circadian rhythm - Ochotona curzoniae (black-lipped pika)
KEGG pathway ocz04710
Organism: Ochotona curzoniae (black-lipped pika) (Eukaryotes > Animals > Mammals > Lagomorpha)
Genes are placed on KEGG's reference pathway by orthology. The organism may not use every step.
Class: Organismal Systems > Environmental adaptation

Interactions and regulation (reference wiring, genes placed by orthology):
  Key: -> activation, -| inhibition, => induced expression, =| repressed expression, --- binding, -+- dissociation, ..> indirect effect, -/- lost interaction, ... state change.
  RORA/RORB/RORC is linked to NFIL3, BMAL1 and CRY2/CRY1 (relation type not given)
  CREB1 is linked to PER1/121167556 [PER1] (relation type not given)
  NR1D1/NR1D2 is linked to NFIL3, BMAL1 and CRY2/CRY1 (relation type not given)
  NFIL3 is linked to RORA/RORB/RORC, NR1D1/NR1D2 and PER1/121167556 [PER1] (relation type not given)
  BHLHE40/BHLHE41 is linked to BMAL1 (relation type not given)
  DBP is linked to RORA/RORB/RORC, NR1D1/NR1D2 and PER1/121167556 [PER1] (relation type not given)
  The complex of CRY2/CRY1 + CSNK1D/CSNK1E is linked to the complex of BMAL1 + NPAS2 (relation type not given)
  The complex of BMAL1 + NPAS2 is linked to CRY2/CRY1, PER1/121167556 [PER1], BHLHE40/BHLHE41, DBP and NR1D1/NR1D2 (relation type not given)
  CSNK1D/CSNK1E is linked to PER1/121167556 [PER1] (relation type not given)
  The complex of RBX1 group (RBX1, CUL1, SKP1, 121166785 [CUL1]) + FBXW11/BTRC is linked to PER1/121167556 [PER1] (relation type not given)
  RBX1 group is linked to CRY2/CRY1 (relation type not given)
  The complex of RBX1 group + FBXL3 is linked to CRY2/CRY1 (relation type not given)
  PRKAA1 group (PRKAA1, PRKAA2, PRKAB2, PRKAB1, PRKAG1, PRKAG3, PRKAG2) is linked to CRY2/CRY1 (relation type not given)

Genes:
  CRY2 (121156445): cryptochrome [K02295]
  CRY1 (121159684): cryptochrome [K02295]
  BMAL1 (121162211): aryl hydrocarbon receptor nuclear translocator-like protein 1 [K02296]
  SKP1 (121150680): (RefSeq) S-phase kinase-associated protein 1 [K03094]
  121166785: cullin 1 [K03347]
  CUL1 (121171026): cullin 1 [K03347]
  FBXW11 (121151023): F-box and WD-40 domain protein 1/11 [K03362]
  BTRC (121164226): F-box and WD-40 domain protein 1/11 [K03362]
  NR1D1 (121169765): nuclear receptor subfamily 1 group D member 1 [K03728]
  BHLHE40 (121166068): class B basic helix-loop-helix protein 2 [K03729]
  BHLHE41 (121161127): class B basic helix-loop-helix protein 3 [K03730]
  RBX1 (121160631): E3 ubiquitin-protein ligase RBX1 [K03868; EC 2.3.2.32]
  CREB1 (121159431): cyclic AMP-responsive element-binding protein 1 [K05870]
  PRKAA1 (121154500): (RefSeq) 5'-AMP-activated protein kinase catalytic subunit alpha-1 isoform X1 [K07198; EC 2.7.11.31]
  PRKAA2 (121155354): (RefSeq) 5'-AMP-activated protein kinase catalytic subunit alpha-2 [K07198; EC 2.7.11.31]
  PRKAB2 (121168672): 5'-AMP-activated protein kinase, regulatory beta subunit [K07199]
  PRKAB1 (121171954): 5'-AMP-activated protein kinase, regulatory beta subunit [K07199]
  PRKAG1 (121155286): 5'-AMP-activated protein kinase, regulatory gamma subunit [K07200]
  PRKAG3 (121160555): 5'-AMP-activated protein kinase, regulatory gamma subunit [K07200]
  PRKAG2 (121170910): 5'-AMP-activated protein kinase, regulatory gamma subunit [K07200]
  NR1D2 (121144978): nuclear receptor subfamily 1 group D member 2 [K08531]
  RORA (121148588): RAR-related orphan receptor alpha [K08532]
  RORB (121161983): RAR-related orphan receptor beta [K08533]
  RORC (121168761): RAR-related orphan receptor gamma [K08534]
  CSNK1D (121162597): casein kinase 1, delta [K08959; EC 2.7.11.1]
  CSNK1E (121160326): casein kinase 1, epsilon [K08960; EC 2.7.11.1]
  NPAS2 (121165220): neuronal PAS domain-containing protein 2 [K09026]
  DBP (121154846): albumin D box-binding protein [K09056]
  NFIL3 (121144641): nuclear factor, interleukin 3 regulated [K09059]
  FBXL3 (121163634): F-box and leucine-rich repeat protein 3 [K10269]
  121167556: period circadian protein 1 [K21944]
  PER1 (121169963): period circadian protein 1 [K21944]
